# Protein biosynthesis > ribosome biogenesis > large ribosomal subunit (LSU) > LSU processome > pre-60S ribosomal subunit nuclear assembly > ARPF2-ARRS1 assembly complex > component ARRS1

Organism: Brassica napus
Source: MapMan bin assignment (PLAZA 5.0)

Genes assigned to this bin (7):
- A03p21000
- A04p29140
- A05p08010
- C03p24670
- C03p24730
- C04p09670
- C04p66350

Identifier: 17.1.2.2.1.11.2
Parent bin: Protein biosynthesis > ribosome biogenesis > large ribosomal subunit (LSU) > LSU processome > pre-60S ribosomal subunit nuclear assembly > ARPF2-ARRS1 assembly complex
